A KEGG organism pathway
Organism: Methanosphaera sp. ISO3-F5 (Prokaryotes > Archaea > Methanobacteriota > Methanosphaera)
Derived from the reference map by orthology, which does not show that the pathway is active here.

Genes:
PXD04_03445: exosome complex RNA-binding protein Csl4 [K07573]
PXD04_01340: exosome complex protein Rrp4 [K03679]
rrp42 (PXD04_01330): exosome complex protein Rrp42 [K12589]
rrp41 (PXD04_01335): exosome complex exonuclease Rrp41 [K11600]
eno (PXD04_08615): phosphopyruvate hydratase [K01689; EC 4.2.1.11]
PXD04_01445: DEAD/DEAH box helicase [K05592; EC 5.6.2.7]
PXD04_09805: RNase J family beta-CASP ribonuclease [K12574; EC 3.1.-.-]
dnaK (PXD04_03360): molecular chaperone DnaK [K04043]
thsA (PXD04_04385): thermosome subunit alpha [K04077; EC 5.6.1.7]
thsA (PXD04_04460): thermosome subunit alpha [K04077; EC 5.6.1.7]

The pathway described above: RNA degradation - Methanosphaera sp. ISO3-F5
KEGG pathway meis03018
Class: Genetic Information Processing > Folding, sorting and degradation
